Organism: Vreelandella sedimenti. Proteins placed by automatic annotation (unreviewed entries).

Other members. Genes: mdoH (HZU72_09045, A0A7Z0N6K2), HZU72_09050 (A0A7Z0N7X3), HZU72_11690 (A0A7Z0N8F2)

Pathway: osmoregulated periplasmic glucan (OPG) biosynthesis (glycan metabolism) in Vreelandella sedimenti.
